Clostridium perfringens ENRHS16
===============================

Carbohydrate-active enzymes of this genome, by CAZy family (locus or protein name [GenBank protein]).
Taxonomy ID: 1502
Lineage: cellular organisms; Bacteria; Bacillati; Bacillota; Clostridia; Eubacteriales; Clostridiaceae; Clostridium
Glycoside Hydrolases (GH) in 63 proteins; GlycosylTransferases (GT) in 28 proteins; Polysaccharide Lyases (PL) in 2 proteins; Carbohydrate Esterases (CE) in 9 proteins; Carbohydrate-Binding Modules (CBM) in 26 proteins

GH1
  P7C83_12680 [WFE17362.1]
GH2
  P7C83_07080 [WFE16302.1]
  P7C83_03865 [WFE18419.1]
  P7C83_04205 [WFE18487.1]
GH13
  P7C83_02215 [WFE18101.1]
  P7C83_02795 (TreC) [WFE18213.1]
GH16
  P7C83_05350 [WFE18712.1]
  P7C83_01930 [WFE18046.1]
GH20
  P7C83_05925 [WFE18827.1]
  P7C83_05270 [WFE18696.1]
GH23
  P7C83_10940 [WFE17055.1]
GH25
  P7C83_07305 [WFE16346.1]
  P7C83_01965 [WFE18053.1]
  P7C83_07545 [WFE16393.1]
GH29
  P7C83_10350 [WFE16943.1]
  P7C83_03310 [WFE18310.1]
GH31
  P7C83_11385 [WFE17140.1]
  P7C83_04285 [WFE18503.1]
  P7C83_12875 [WFE17392.1]
GH31+CBM32+CBM32
  P7C83_06255 [WFE18889.1]
GH32
  P7C83_08630 [WFE16605.1]
GH33
  P7C83_04670 (NanH) [WFE18580.1]
GH36
  P7C83_02540 [WFE19035.1]
  P7C83_01925 [WFE18045.1]
GH38
  P7C83_04310 [WFE18508.1]
  P7C83_08055 [WFE16491.1]
  P7C83_11405 [WFE17144.1]
GH42
  P7C83_00925 [WFE17861.1]
GH65
  P7C83_05340 [WFE18710.1]
GH73
  P7C83_06925 [WFE19023.1]
  P7C83_14965 [WFE19155.1]
  P7C83_03120 [WFE18272.1]
GH77
  P7C83_12870 (MalQ) [WFE17391.1]
GH84
  P7C83_04435 [WFE18533.1]
  P7C83_07140 (NagK) [WFE16314.1]
GH84+CBM32
  P7C83_06940 (NagJ) [WFE19025.1]
  P7C83_08585 [WFE16596.1]
GH84+CBM32+CBM32+CBM32+CBM32
  P7C83_01045 (NagH) [WFE17885.1]
GH85+CBM32
  P7C83_04150 [WFE18476.1]
  P7C83_01575 [WFE17978.1]
GH88
  P7C83_02120 [WFE18083.1]
GH95+CBM51
  P7C83_10345 [WFE16942.1]
GH101
  P7C83_03455 [WFE18338.1]
GH112
  P7C83_02855 (GnpA) [WFE18223.1]
GH123
  P7C83_07075 [WFE16301.1]
GH125
  P7C83_02250 [WFE18108.1]
GH126
  P7C83_10935 [WFE17054.1]
GH133
  P7C83_12860 [WFE17389.1]
GH190
  P7C83_14065 [WFE17610.1]
GHnc
  P7C83_14775 [WFE19060.1]
  P7C83_08205 [WFE16520.1]
  P7C83_00215 [WFE17740.1]
GT2
  P7C83_11360 [WFE17135.1]
  P7C83_14645 [WFE19086.1]
  P7C83_03580 [WFE18362.1]
GT4
  P7C83_02455 [WFE18149.1]
  P7C83_02475 [WFE18153.1]
  P7C83_02460 [WFE18150.1]
  P7C83_02470 [WFE18152.1]
  P7C83_03100 [WFE18268.1]
  P7C83_12130 [WFE17279.1]
  P7C83_02435 [WFE18145.1]
  P7C83_12150 [WFE17283.1]
  P7C83_03090 [WFE18266.1]
GT5
  P7C83_00445 (GlgA) [WFE19027.1]
GT26
  P7C83_03085 [WFE18265.1]
  P7C83_10325 [WFE16938.1]
GT28
  P7C83_11320 [WFE17127.1]
  P7C83_12065 [WFE17266.1]
  P7C83_03555 [WFE18358.1]
GT35
  P7C83_00450 [WFE17775.1]
  P7C83_12865 [WFE17390.1]
GT51
  P7C83_10790 [WFE17026.1]
GT119
  P7C83_01810 [WFE18024.1]
  P7C83_11675 (RodA) [WFE17198.1]
  P7C83_10265 (SpovE) [WFE16927.1]
GTnc
  P7C83_10320 [WFE16937.1]
  P7C83_01490 [WFE17962.1]
  P7C83_01475 [WFE17959.1]
  P7C83_01480 [WFE17960.1]
PL8
  P7C83_02090 [WFE18078.1]
PL12
  P7C83_02150 [WFE18088.1]
CE4
  P7C83_08495 [WFE16578.1]
  P7C83_09025 [WFE16684.1]
  P7C83_08350 [WFE16549.1]
  P7C83_08725 [WFE16624.1]
  P7C83_10535 (PdaB) [WFE16976.1]
  P7C83_10310 (PdaA) [WFE16935.1]
  P7C83_04190 [WFE18484.1]
CE7
  P7C83_08950 [WFE16669.1]
CE9
  P7C83_11885 (NagA) [WFE17237.1]
CBM32+CBM32+CBM32+CBM51+CBM51
  P7C83_05135 [WFE18670.1]
CBM32+CBM32+GH20+CBM32
  P7C83_07795 [WFE16441.1]
CBM32+CBM40+GH33
  P7C83_02750 (NanJ) [WFE18204.1]
CBM32+CBM51+CBM51
  P7C83_07150 [WFE16316.1]
CBM32+GH89+CBM32+CBM32+CBM32+CBM32+CBM32
  P7C83_04360 [WFE18518.1]
CBM34+GH13
  P7C83_04080 [WFE18462.1]
  P7C83_00455 [WFE17776.1]
CBM40
  P7C83_08505 (fragment) [WFE16580.1]
CBM40+GH33
  P7C83_03610 (NanI) [WFE18368.1]
CBM48+CBM41+CBM48+GH13+CBM41+GH13
  P7C83_05195 (PulA) [WFE18681.1]
CBM48+GH13
  P7C83_08910 (PulA) [WFE16661.1]
  P7C83_08915 (GlgB) [WFE16662.1]
  P7C83_00440 (GlgB) [WFE17774.1]
  P7C83_08730 (PulA) [WFE16625.1]
CBM50
  P7C83_12110 [WFE17275.1]